Transition from vegetative to reproductive shoot apical meristem

Organism: Ipomoea triloba
Source: Plant Reactome R-ITR-8934257; GO: inflorescence development (GO:0010229)

Inferred computationally, by protein orthology, from the curated rice pathway; names of forms and residue numbers follow that pathway's proteins.

Part of: Inflorescence development

Steps (the source gives no order):

Step 1: Expression of MADS14
Outputs: Homologues of MADS15
Location: nucleoplasm
Where:
  Homologues of MADS15 = any of LOC116010575, LOC115995694

Step 2: Expression of MADS15
Outputs: Homologues of MADS15
Location: nucleoplasm
Positive regulators: FAC (Hd3a:14-3-3:FD1) | FAC (RFT1:14-3-3:FD1)
Where:
  FAC (Hd3a:14-3-3:FD1) = complex of 2 Ghost homologue of Phosphorylated FD1, Hd3a:14-3-3 tetramer
  Hd3a:14-3-3 tetramer = complex of 2 Ghost homologue of Hd3a, 2 LOC115999030
  FAC (RFT1:14-3-3:FD1) = complex of RFT1:14-3-3 tetramer, 2 Ghost homologue of Phosphorylated FD1 at S192
  RFT1:14-3-3 tetramer = complex of 2 LOC115999030, 2 Ghost homologue of RFT1

Step 3: Phosphorylation of FD1
Inputs: FD1:CIPK3
Outputs: Phosphorylated FD1:CIPK3
Location: nucleoplasm
Catalyst: Homologues of CIPK3, protein serine/threonine kinase activity (EC 2.7.11.-)
Where:
  FD1:CIPK3 = complex of Homologues of CIPK3, Ghost homologue of FD1
  Homologues of CIPK3 = any of LOC116014876, LOC116025196, LOC116014880, LOC116004502
  Phosphorylated FD1:CIPK3 = complex of Homologues of CIPK3, Ghost homologue of Phosphorylated FD1 at S192

Step 4: Translocation of Hd3a:14-3-3 tetramer
Inputs: Hd3a:GF14C heterotetramer [cytosol]
Outputs: Hd3a:14-3-3 tetramer [nucleoplasm]
Where:
  Hd3a:GF14C heterotetramer = complex of 2 LOC115999030, 2 Ghost homologue of Hd3a

Step 5: Translocation of RFT1:14-3-3 tetramer
Inputs: RFT1:14-3-3 tetramer [cytosol]
Outputs: RFT1:14-3-3 tetramer [nucleoplasm]

Genes (7): LOC115995694, LOC115999030, LOC116004502, LOC116010575, LOC116014876, LOC116014880, LOC116025196